Ubiquinone and other terpenoid-quinone biosynthesis in Mesorhizobium amorphae CCNWGS0123
Subsystem of KBase model GCF_001686985.1, a genome-scale metabolic model of Mesorhizobium amorphae CCNWGS0123. It holds 15 reactions and 20 genes.
The model file names no subsystems; reactions are grouped by the subsystem or pathway that their identifiers have in BiGG, VMH, KEGG or MetaCyc, so a group may be only a fragment of its pathway.

1. L-Tyrosine:2-oxoglutarate aminotransferase (rxn00527_c0), EC 2.6.1.1, 2.6.1.5, 2.6.1.57
   2-Oxoglutarate + L-Tyrosine <=> L-Glutamate + p-hydroxyphenylpyruvate  (cytosol)
   Genes: (A6B35_RS07100 and A6B35_RS20940 and A6B35_RS03000 and A6B35_RS26075 and A6B35_RS16450 and A6B35_RS07170 and A6B35_RS24190 and A6B35_RS30715 and A6B35_RS19430 and A6B35_RS17875 and A6B35_RS30685) or (A6B35_RS00665 and A6B35_RS10555 and A6B35_RS12855)
   KEGG R00734

2. 4-Hydroxyphenylpyruvate:oxygen oxidoreductase (hydroxylating,decarboxylating) (rxn01827_c0), EC 1.13.11.27
   O2 + p-hydroxyphenylpyruvate <=> CO2 + Homogentisate  (cytosol)
   Genes: A6B35_RS12310 and A6B35_RS16625
   KEGG R02521

3. chorismate pyruvate-lyase (4-hydroxybenzoate-forming) (rxn00966_c0), EC 4.1.3.40
   Chorismate => Pyruvate + 4-Hydroxybenzoate  (cytosol)
   KEGG R01302

4. solanesyl-diphosphate:4-hydroxybenzoate nonaprenyltransferase (rxn05034_c0), EC 2.5.1.39
   4-Hydroxybenzoate + Solanesyl diphosphate <=> PPi + H+ + Nonaprenyl-4-hydroxybenzoate  (cytosol)
   Genes: A6B35_RS11695
   KEGG R07273

5. all-trans-octaprenyl-diphosphate:4-hydroxybenzoate 3-octaprenyltransferase (rxn03893_c0), EC 2.5.1.-, 2.5.1.39
   4-Hydroxybenzoate + Farnesylfarnesylgeraniol => PPi + H+ + 3-Octaprenyl-4-hydroxybenzoate  (cytosol)
   Genes: A6B35_RS11695
   KEGG R05615

6. 3-octaprenyl-4-hydroxybenzoate carboxy-lyase (rxn03393_c0), EC 4.1.1.-
   H+ + 3-Octaprenyl-4-hydroxybenzoate => CO2 + 2-Octaprenylphenol  (cytosol)
   KEGG R04986

7. rxn03394 (rxn03394_c0), EC 1.14.13.-
   NADPH + O2 + H+ + 2-Octaprenylphenol => H2O + NADP + 2-Octaprenyl-6-hydroxyphenol  (cytosol)
   Genes: A6B35_RS28365
   KEGG R04987

8. S-adenosyl-L-methionine:3-(all-trans-octaprenyl)benzene-1,2-diol 2-O-methyltransferase (rxn03395_c0), EC 2.1.1.222
   S-Adenosyl-L-methionine + 2-Octaprenyl-6-hydroxyphenol <=> S-Adenosyl-homocysteine + H+ + 2-Octaprenyl-6-methoxyphenol  (cytosol)
   Genes: A6B35_RS00295
   KEGG R04988

9. 3-demethylubiquinone-9 3-o-methyltransferase (rxn11946_c0), EC 2.1.1.64
   S-Adenosyl-L-methionine + 2-Octaprenyl-3-methyl-5-hydroxy-6-methoxy-1,4-benzoquinone <=> S-Adenosyl-homocysteine + H+ + Ubiquinone-8  (cytosol)
   Genes: A6B35_RS00295
   KEGG R05614

10. (1R,6R)-6-hydroxy-2-succinylcyclohexa-2,4-diene-1-carboxylate hydrolyase (2-succinylbenzoate-forming) (rxn02832_c0), EC 4.2.1.113
   SHCHC => H2O + Succinylbenzoate  (cytosol)
   KEGG R04031

11. O-Succinylbenzoate:CoA ligase (AMP-forming) (rxn02831_c0), EC 6.2.1.26
   ATP + CoA + Succinylbenzoate => PPi + AMP + H+ + Succinylbenzoyl-CoA  (cytosol)
   KEGG R04030

12. O-Succinylbenzoyl-CoA 1,4-dihydroxy-2-naphthoate-lyase (rxn02898_c0), EC 4.1.3.36
   Succinylbenzoyl-CoA => CoA + 1-4-Dihydroxy-2-naphthoate  (cytosol)
   KEGG R04150

13. rxn03397_c0, EC 2.1.1.201
   S-Adenosyl-L-methionine + 2-Octaprenyl-6-methoxy-1,4-benzoquinone => S-Adenosyl-homocysteine + H+ + 2-Octaprenyl-3-methyl-6-methoxy-1,4-benzoquinone  (cytosol)
   KEGG R04990

14. 2-Octaprenyl-3-methyl-6-methoxy-1,4-benzoquinone ,NADPH2:oxygen oxidoreductase (rxn04139_c0), EC 1.14.13.-
   NADPH + O2 + H+ + 2-Octaprenyl-3-methyl-6-methoxy-1,4-benzoquinone => H2O + NADP + 2-Octaprenyl-3-methyl-5-hydroxy-6-methoxy-1,4-benzoquinone  (cytosol)
   Genes: A6B35_RS03130
   KEGG R06146

15. Chorismate hydroxymutase (rxn01258_c0), EC 5.4.4.2, 5.4.99.6
   Chorismate => Isochorismate  (cytosol)
   KEGG R01717

Genes: A6B35_RS00295, A6B35_RS11695, A6B35_RS07100, A6B35_RS20940, A6B35_RS03000, A6B35_RS26075, A6B35_RS16450, A6B35_RS07170, A6B35_RS24190, A6B35_RS30715, A6B35_RS19430, A6B35_RS17875, A6B35_RS30685, A6B35_RS00665, A6B35_RS10555, A6B35_RS12855, A6B35_RS03130, A6B35_RS12310, A6B35_RS16625, A6B35_RS28365